MapMan bin: Cellular respiration > oxidative phosphorylation > NADH dehydrogenase complex > non-core modules > beta subcomplex > component NDUFB11
Species: Eragrostis curvula
Database: MapMan bin assignment (PLAZA 5.0)
Identifier: 2.4.1.4.2.9
Parent bin: Cellular respiration > oxidative phosphorylation > NADH dehydrogenase complex > non-core modules > beta subcomplex

Genes assigned to this bin (2):
- EJB05_48378
- EJB05_53468
